Uracil Degradation III (SMP0645588, PW685933)

Organism: Lautropia mirabilis ATCC 51599
Category: Metabolite Pathway / Metabolic
Propagated by homology from SMP0002040

Description:
Uracil is a pyrimidine nucleobase found in RNA, and can be used as a source of nitrogen for E. coli. There are at least three pathways through which uracil is degraded. This one begins with uracil, which originates from purine degradation. The putative monooxygenase enzyme rutA catalyzes the breakdown of uracil into peroxyaminoacrylate, using FMNH2 as a cofactor. Peroxyaminoacrylate is then broken down into both carbamic acid and 3-aminoacrylate following the addition of a water molecule by the putative isochorismatase family protein rutB. Carbamic acid can then spontaneously, with the addition of a hydrogen ion, split into an ammonium ion and a molecule of carbon dioxide. 3-aminoacrylate, on the other hand, is catalyzed by the UPF0076 protein rutC to form 2-aminoacrylic acid. This compound enters into a reaction catalyzed by protein rutD, which adds a water molecule and hydrogen ion and forms malonic semialdehyde with ammonium being a byproduct. Finally, the putative NADH dehydrogenase/NAD(P)H nitroreductase rutE complex converts malonic semialdehyde into hydroxypropionic acid, which is then used to form other necessary chemicals. The ammonium ions produced will be the important source of nitrogen for the bacteria.

Proteins:
Reductase; Uncharacterized protein

Genes in the diagram:
HMPREF0551_0664, phbB, HMPREF0551_1852, HMPREF0551_1363, HMPREF0551_1990, HMPREF0551_1195

Compounds and other labels in the diagram:
2-Aminoacrylic acid; 3-Aminoacrylate; Ammonium; an unknown oxidized electron acceptor; an unknown reduced electron acceptor; Carbamic acid; Carbon dioxide; Flavin Mononucleotide; FMNH2; Hydrogen Ion; Hydroxypropionic acid; Malonic semialdehyde; NADP; NADPH; Oxygen; Peroxyaminoacrylate; Uracil; Water